Organism: Danio rerio

Receptors in cell-cell communication lists:
1. eno1a: listed by ConnectomeDB2025; inferred from the human pair; PMID 29997113
2. ldlra: listed by ConnectomeDB2025; inferred from the human pair; PMID 11327878, 12031600
3. lrp2a: listed by ConnectomeDB2025; inferred from the human pair; PMID 10330424
4. lrp6: listed by ConnectomeDB2025; inferred from the human pair; PMID 18948618
5. scarb1: listed by ConnectomeDB2025; inferred from the human pair; PMID 23812625
6. si:dkey-26c10.5: listed by ConnectomeDB2025; inferred from the human pair; PMID 9763524

Ligand: apoba